Biotin biosynthesis in Chelatococcus CO-6

Genome GCF_001271345.1 (Alphaproteobacteria); 5 of 8 orthologous groups present.

- UbiE, Ubiquinone/menaquinone biosynthesis C-methylase UbiE/MenG (COG2226): AL346_RS01925 (WP_019403423.1, 337 aa), AL346_RS05525 (WP_019401577.1, 217 aa), AL346_RS06070 (WP_019403695.1, 330 aa), AL346_RS07380 (WP_019402130.1, 252 aa), AL346_RS07470 (WP_019402147.1, 301 aa), AL346_RS07525 (WP_019402159.1, 271 aa), AL346_RS09765 (WP_050996764.1, 211 aa), AL346_RS10115 (WP_019402294.1, 268 aa), AL346_RS16240 (WP_019402805.1, 243 aa), AL346_RS20835 (WP_019404478.1, 279 aa), AL346_RS22975 (WP_040404814.1, 261 aa), AL346_RS23180 (WP_019402316.1, 271 aa), AL346_RS24890 (WP_082312714.1, 273 aa)
- BioF, 7-keto-8-aminopelargonate synthetase (COG0156; EC 2.3.1.47): AL346_RS11515 (WP_019401987.1, 408 aa), AL346_RS16275 (WP_019402798.1, 387 aa)
- BioA, Adenosylmethionine-8-amino-7-oxononanoate aminotransferase (COG0161; EC 2.6.1.62): AL346_RS09910 (WP_053193604.1, 444 aa), AL346_RS12735 (WP_019401319.1, 447 aa), AL346_RS16285 (WP_040403461.1, 426 aa), AL346_RS21855 (WP_019403071.1, 462 aa), AL346_RS22575 (WP_019400175.1, 445 aa), AL346_RS23030 (WP_019402345.1, 458 aa)
- BioB, Biotin synthase (COG0502; EC 2.8.1.6): AL346_RS16270 (WP_156332782.1, 340 aa)
- BirA2, Biotin-protein ligase (COG0340; EC 6.3.4.15): AL346_RS17625 (WP_245303212.1, 261 aa)
Not found in this genome: CypX (COG2124), BioW (COG1424), BioD (COG0132)
